A KEGG organism pathway
Organism: Cohnella abietis (Prokaryotes > Bacteria > Bacilli > Cohnella)
Projected from a reference pathway through KEGG orthologs, so not all of it need apply to this organism.

Reaction sequence 1
1) Pyruvate + Thiamin diphosphate => 2-(alpha-Hydroxyethyl)thiamine diphosphate. Pyruvate + Thiamin diphosphate <=> 2-(alpha-Hydroxyethyl)thiamine diphosphate + CO2 (R00014, EC 1.2.4.1). Catalysed by pyruvate dehydrogenase E1 component subunit alpha: pdhA (KCTCHS21_30820); pyruvate dehydrogenase E1 component subunit beta: KCTCHS21_30830.
2) 2-(alpha-Hydroxyethyl)thiamine diphosphate + Enzyme N6-(lipoyl)lysine <=> [Dihydrolipoyllysine-residue acetyltransferase] S-acetyldihydrolipoyllysine + Thiamin diphosphate (R03270, EC 1.2.4.1). Catalysed by pyruvate dehydrogenase E1 component subunit alpha: pdhA; pyruvate dehydrogenase E1 component subunit beta: KCTCHS21_30830.
3) [Dihydrolipoyllysine-residue acetyltransferase] S-acetyldihydrolipoyllysine <=> Acetyl-CoA + Enzyme N6-(dihydrolipoyl)lysine. Acetyl-CoA + Enzyme N6-(dihydrolipoyl)lysine <=> CoA + [Dihydrolipoyllysine-residue acetyltransferase] S-acetyldihydrolipoyllysine (R02569, EC 2.3.1.12). Catalysed by pyruvate dehydrogenase E2 component (dihydrolipoyllysine-residue acetyltransferase): pdhC (KCTCHS21_30840).
* Alternative to steps 1-3: Pyruvate => Acetyl-CoA. Pyruvate + CoA + NAD+ <=> Acetyl-CoA + CO2 + NADH + H+ (R00209, EC 1.2.1.104). Catalysed by pyruvate dehydrogenase E1 component subunit alpha: pdhA; pyruvate dehydrogenase E1 component subunit beta: KCTCHS21_30830; dihydrolipoyl dehydrogenase: bfmBC (KCTCHS21_25030), pdhD (KCTCHS21_30850); pyruvate dehydrogenase E2 component (dihydrolipoyllysine-residue acetyltransferase): pdhC. Alternatively: 2 Reduced ferredoxin + Acetyl-CoA + CO2 + 2 H+ <=> 2 Oxidized ferredoxin + Pyruvate + CoA (R01196, EC 1.2.7.1, 1.2.7.11). Catalysed by pyruvate ferredoxin oxidoreductase alpha subunit: KCTCHS21_30990; pyruvate ferredoxin oxidoreductase gamma subunit: KCTCHS21_30980; 2-oxoglutarate/2-oxoacid ferredoxin oxidoreductase subunit alpha: porA (KCTCHS21_37510); 2-oxoglutarate/2-oxoacid ferredoxin oxidoreductase subunit beta: KCTCHS21_37500.
4) Enzyme N6-(dihydrolipoyl)lysine <=> Enzyme N6-(lipoyl)lysine. Enzyme N6-(dihydrolipoyl)lysine + NAD+ <=> Enzyme N6-(lipoyl)lysine + NADH + H+ (R07618, EC 1.8.1.4). Catalysed by dihydrolipoyl dehydrogenase: bfmBC, pdhD.

Reaction sequence 2
1) Acetyl-CoA <=> Acetyl phosphate. Acetyl-CoA + Orthophosphate <=> CoA + Acetyl phosphate (R00230, EC 2.3.1.8). Catalysed by putative phosphotransacetylase: KCTCHS21_37490.
2) Acetyl phosphate <=> Acetate. ATP + Acetate <=> ADP + Acetyl phosphate (R00315, EC 2.7.2.1). Catalysed by acetate kinase: ackA (KCTCHS21_26480).

Reaction sequence 3
1) Phosphoenolpyruvate + CO2 => Oxaloacetate. Orthophosphate + Oxaloacetate <=> H2O + Phosphoenolpyruvate + CO2 (R00345, EC 4.1.1.31). Catalysed by phosphoenolpyruvate carboxylase: ppc (KCTCHS21_53840).
2) Oxaloacetate <=> (S)-Malate. (S)-Malate + NAD+ <=> Oxaloacetate + NADH + H+ (R00342, EC 1.1.1.37). Catalysed by malate dehydrogenase: mdh (KCTCHS21_43790).

Further reactions
* Pyruvate <=> Phosphoenolpyruvate. ATP + Pyruvate + Orthophosphate <=> AMP + Phosphoenolpyruvate + Diphosphate (R00206, EC 2.7.9.1). Catalysed by pyruvate, orthophosphate dikinase: KCTCHS21_22610.
* Phosphoenolpyruvate => Pyruvate. ATP + Pyruvate <=> ADP + Phosphoenolpyruvate (R00200, EC 2.7.1.40). Catalysed by pyruvate kinase: pyk (KCTCHS21_43860).
* Acetyl-CoA + Formate <=> Pyruvate. Acetyl-CoA + Formate <=> CoA + Pyruvate (R00212, EC 2.3.1.54). Catalysed by formate C-acetyltransferase: pflB (KCTCHS21_35360).
* Acetate <=> Acetyl adenylate. ATP + Acetate <=> Diphosphate + Acetyl adenylate (R00316, EC 6.2.1.1). Catalysed by acetyl-CoA synthetase: acsA (KCTCHS21_39620).
* Acetyl adenylate <=> Acetyl-CoA. Acetyl adenylate + CoA <=> AMP + Acetyl-CoA (R00236, EC 6.2.1.1). Catalysed by acetyl-CoA synthetase: acsA.
* Acetyl-CoA => Acetoacetyl-CoA. 2 Acetyl-CoA <=> CoA + Acetoacetyl-CoA (R00238, EC 2.3.1.9). Catalysed by acetyl-CoA C-acetyltransferase: atoB (KCTCHS21_16900).
* (S)-Malate <=> Pyruvate. (S)-Malate + NAD+ <=> Pyruvate + CO2 + NADH + H+ (R00214, EC 1.1.1.38). Catalysed by malate dehydrogenase (oxaloacetate-decarboxylating): KCTCHS21_42870.
* Acetyl-CoA => Malonyl-CoA. ATP + Acetyl-CoA + HCO3- <=> ADP + Orthophosphate + Malonyl-CoA (R00742, EC 6.4.1.2). Catalysed by acetyl-CoA carboxylase, biotin carboxylase subunit: accC1 (KCTCHS21_24760); acetyl-CoA carboxylase carboxyl transferase subunit alpha: accA (KCTCHS21_43870); acetyl-CoA carboxylase carboxyl transferase subunit beta: accD (KCTCHS21_43880); acetyl-CoA carboxylase biotin carboxyl carrier protein: accB (KCTCHS21_24750).
* Acetyl-CoA => alpha-Isopropylmalate. alpha-Isopropylmalate + CoA <=> Acetyl-CoA + 3-Methyl-2-oxobutanoic acid + H2O (R01213, EC 2.3.3.13). Catalysed by 2-isopropylmalate synthase: leuA_1 (KCTCHS21_12310), leuA_2 (KCTCHS21_15420), KCTCHS21_20060.
* Phosphoenolpyruvate => Pyruvate. Nucleoside triphosphate + Pyruvate <=> NDP + Phosphoenolpyruvate (R02320, EC 2.7.1.40). Catalysed by pyruvate kinase: pyk.
* (S)-Malate <=> Fumarate. (S)-Malate <=> Fumarate + H2O (R01082, EC 4.2.1.2). Catalysed by fumarate hydratase, class I: fumA (KCTCHS21_43750); fumarate hydratase, class II: fumC (KCTCHS21_31790).
* (S)-Malate <=> Oxaloacetate. (S)-Malate + FAD <=> Oxaloacetate + FADH2 (R01257, EC 1.1.5.4). Catalysed by malate dehydrogenase (quinone): mqo (KCTCHS21_59650).
* (S)-Lactate <=> Pyruvate. (S)-Lactate + NAD+ <=> Pyruvate + NADH + H+ (R00703, EC 1.1.1.27). Catalysed by L-lactate dehydrogenase: ldh2 (KCTCHS21_23880).
* Acetaldehyde <=> Acetyl-CoA. Acetaldehyde + CoA + NAD+ <=> Acetyl-CoA + NADH + H+ (R00228, EC 1.2.1.10). Catalysed by acetaldehyde dehydrogenase / alcohol dehydrogenase: KCTCHS21_35370.
* Acetaldehyde <=> Acetate. Acetaldehyde + NAD+ + H2O <=> Acetate + NADH + H+ (R00710, EC 1.2.1.3). Catalysed by aldehyde dehydrogenase (NAD+): ywdH (KCTCHS21_47560).
* Ethanol <=> Acetaldehyde. Ethanol + NAD+ <=> Acetaldehyde + NADH + H+ (R00754, EC 1.1.1.1). Catalysed by acetaldehyde dehydrogenase / alcohol dehydrogenase: KCTCHS21_35370.
* (R)-S-Lactoylglutathione => (R)-Lactate. (R)-S-Lactoylglutathione + H2O <=> Glutathione + (R)-Lactate (R01736, EC 3.1.2.6). Catalysed by hydroxyacylglutathione hydrolase: KCTCHS21_32970, KCTCHS21_46730.
* Methylglyoxal <=> (S)-Lactaldehyde. (S)-Lactaldehyde + NADP+ <=> Methylglyoxal + NADPH + H+ (R02260, EC 1.1.1.283). Catalysed by methylglyoxal/glyoxal reductase: dkgA (KCTCHS21_21890), KCTCHS21_56530, ytbE (KCTCHS21_58600).
* (R)-S-Lactoylglutathione <=> Methylglyoxal. (R)-S-Lactoylglutathione <=> Glutathione + Methylglyoxal (R02530, EC 4.4.1.5). Catalysed by lactoylglutathione lyase: KCTCHS21_03950, ywbC (KCTCHS21_15220), KCTCHS21_32010, KCTCHS21_57290.
* Ethanol <=> Acetaldehyde. Ethanol + 2 Ferricytochrome c <=> 2 Ferrocytochrome c + Acetaldehyde + 2 H+ (R05198, EC 1.1.2.8). Catalysed by alcohol dehydrogenase (cytochrome c): KCTCHS21_29420.

Compounds on the reference map, across all species
Pyruvate; Acetyl-CoA; Acetate; Oxaloacetate; Succinate; Formate; Thiamin diphosphate; Phosphoenolpyruvate; Malonyl-CoA; Acetaldehyde; Fumarate; (S)-Malate; (S)-Lactate; Acetyl phosphate; (R)-Lactate; Acetoacetyl-CoA; (S)-Lactaldehyde; Ethanol; Methylglyoxal; (R)-Lactaldehyde; (R)-2-Hydroxybutane-1,2,4-tricarboxylate; (R)-2-Ethylmalate; alpha-Isopropylmalate; Acetylenedicarboxylate; (R)-S-Lactoylglutathione; 2-Hydroxyethylenedicarboxylate; 2-(alpha-Hydroxyethyl)thiamine diphosphate; Acetyl adenylate; 2-Propylmalate; Enzyme N6-(lipoyl)lysine; Enzyme N6-(dihydrolipoyl)lysine; [Dihydrolipoyllysine-residue acetyltransferase] S-acetyldihydrolipoyllysine

This pathway is Pyruvate metabolism - Cohnella abietis.
KEGG pathway cohn00620
Class: Metabolism > Carbohydrate metabolism

Modules complete in this genome
* Phosphate acetyltransferase-acetate kinase pathway, acetyl-CoA => acetate (M00579)
* CAM (Crassulacean acid metabolism), dark (M00168)
* Pyruvate oxidation, pyruvate => acetyl-CoA (M00307)

Related pathways
* Glycolysis / Gluconeogenesis; Citrate cycle (TCA cycle); Fatty acid biosynthesis; Alanine, aspartate and glutamate metabolism; Glycine, serine and threonine metabolism; Valine, leucine and isoleucine biosynthesis; Lysine biosynthesis; Glyoxylate and dicarboxylate metabolism; Propanoate metabolism; Butanoate metabolism; Nicotinate and nicotinamide metabolism
